Bacterial cellulose biosynthesis in Stenotrophomonas panacihumi

Class: Glycan metabolism. Proteins placed by automatic annotation (unreviewed entries).

Member: cellulose synthase (UDP-forming) (EC 2.4.1.12). Genes: ARC20_07505 (A0A0R0AKA2)
  [(1->4)-beta-D-glucosyl](n) + UDP-alpha-D-glucose = [(1->4)-beta-D-glucosyl](n+1) + UDP + H(+) [RHEA:19929]
Other members. Genes: ARC20_07520 (A0A0R0AK65), ARC20_07510 (A0A0R0AT35)
